3-deoxy-D-manno-octulosonate biosynthesis in Parvularcula dongshanensis

Class: Carbohydrate biosynthesis. Proteins placed by automatic annotation (unreviewed entries).

Sub-pathway: 3-deoxy-D-manno-octulosonate from D-ribulose 5-phosphate
Step 2 of 3: 3-deoxy-8-phosphooctulonate synthase (EC 2.5.1.55). Genes: kdsA (GGQ59_001667, A0A840I478)
  D-arabinose 5-phosphate + phosphoenolpyruvate + H2O = 3-deoxy-alpha-D-manno-2-octulosonate-8-phosphate + phosphate [RHEA:14053]
